One subsystem of 698960.3 (emmamglass/bacterialvaginosis_interactions), a genome-scale metabolic model of Gardnerella greenwoodii 00703Dmash: 11 reactions and 15 genes.
The model file names no subsystems; reactions are grouped by the subsystem or pathway that their identifiers have in BiGG, VMH, KEGG or MetaCyc, so a group may be only a fragment of its pathway.
Gene identifiers with a prefix, such as gvh:HMPREF9231_0963, appear to be sequence matches in KEGG and can belong to other species.

reaction | equation | compartment | EC | gene rule | PMID
ARGSS | Citrulline + ATP + L-Aspartate → L-Argininosuccinate + PPi + AMP + 2 H+ | cytosol | 6.3.4.5 | gvh:HMPREF9231_0963 | -
2-(Nomega-L-arginino)succinate arginine-lyase (fumarate-forming) | L-Argininosuccinate ⇌ L-Arginine + Fumarate | cytosol | 4.3.2.1 | gva:HMPREF0424_0675 | -
Aspartate Racemase | L-Aspartate ⇌ D-Aspartate | cytosol | 5.1.1.13 | gva:HMPREF0424_0465 | -
GLUN | H2O + L-Glutamine → NH3 + L-Glutamate | cytosol | 3.5.1.2, 3.5.1.38, 6.3.5.4 | haxi:HAALTHF_04080n or gva:HMPREF0424_0918 or gva:HMPREF0424_0917 | -
Glucosamine--Fructose-6-Phosphate Aminotransferase (Isomerizing) | D-fructose-6-phosphate + L-Glutamine ⇌ L-Glutamate + D-Glucosamine phosphate | cytosol | 2.6.1.16 | gva:HMPREF0424_1065 | -
Glutamate-Ammonia Ligase | ATP + NH3 + L-Glutamate → ADP + Phosphate + L-Glutamine + H+ | cytosol | 6.3.1.2 | gva:HMPREF0424_1112 or gva:HMPREF0424_1140 | -
AS | H2O + ATP + L-Aspartate + L-Glutamine → L-Asparagine + PPi + AMP + L-Glutamate + 2 H+ | cytosol | 6.3.5.4 | gva:HMPREF0424_0474 | -
ALT | 2-Oxoglutarate + L-Alanine ⇌ Pyruvate + L-Glutamate | cytosol | 2.6.1.2 | gva:HMPREF0424_0819 or gva:HMPREF0424_1311 | -
GOGAT | NADP + 2 L-Glutamate ⇌ NADPH + 2-Oxoglutarate + L-Glutamine + H+ | cytosol | 1.4.1.13 | abat:CFX1CAM_1628 or mcg:GL4_3123 | -
Glutamate Dehydrogenase 2 | H2O + NADP + L-Glutamate ⇌ NADPH + NH3 + 2-Oxoglutarate + H+ | cytosol | 1.4.1.3, 1.4.1.4 | abat:CFX1CAM_1628 or mcg:GL4_3123 | -
2-oxoglutarate-glutamate aminotransferase | 2-Oxoglutarate + L-Aspartate ⇌ L-Glutamate + Oxaloacetate | cytosol | 2.6.1.1 | gva:HMPREF0424_1220 | -

Genes: haxi:HAALTHF_04080n, gva:HMPREF0424_0918, gva:HMPREF0424_0917, gva:HMPREF0424_1065, gva:HMPREF0424_1112, gva:HMPREF0424_1140, gva:HMPREF0424_0474, gvh:HMPREF9231_0963, gva:HMPREF0424_0819, gva:HMPREF0424_1311, abat:CFX1CAM_1628, mcg:GL4_3123, gva:HMPREF0424_1220, gva:HMPREF0424_0465, gva:HMPREF0424_0675

Subsystem: Alanine, aspartate and glutamate metabolism